L-phenylalanine biosynthesis in Thermosulfidibacter takaii ABI70S6

Class: Amino-acid biosynthesis. Proteins placed by automatic annotation (unreviewed entries).

Sub-pathway: phenylpyruvate from prephenate
Step 1 of 1: prephenate dehydratase (EC 4.2.1.51); chorismate mutase (EC 5.4.99.5). Genes: pheA (TST_0893, A0A0S3QTN1)
  prephenate + H(+) = 3-phenylpyruvate + CO2 + H2O [RHEA:21648]
  chorismate = prephenate [RHEA:13897]
